Glycolysis in Roseomonas gilardii U14-5

Genome GCF_001941945.1 (Alphaproteobacteria); 12 of 18 orthologous groups present.

- Glk, Glucokinase (COG0837; EC 2.7.1.2): RGI145_RS15130 (WP_075798996.1, 322 aa)
- Pgi, Glucose-6-phosphate isomerase (COG0166; EC 5.3.1.9): RGI145_RS16140 (WP_075799154.1, 546 aa)
- OxdD, Oxalate decarboxylase/archaeal phosphoglucose isomerase (COG2140; EC 5.3.1.9): RGI145_RS17875 (WP_075799434.1, 414 aa)
- RbsK, 6-phosphofructokinase, ribokinase family (COG0524; EC 2.7.1.11): RGI145_RS00725 (WP_075796831.1, 304 aa), RGI145_RS08185 (WP_075797962.1, 308 aa), RGI145_RS15200 (WP_075799008.1, 327 aa), RGI145_RS19895 (WP_075800288.1, 321 aa), RGI145_RS22170 (WP_075800673.1, 640 aa)
- Fba, Fructose bisphosphate aldolase, class II (COG0191; EC 4.1.2.13): RGI145_RS16705 (WP_027280715.1, 365 aa)
- FbaB, Fructose bisphosphate aldolase, class IA (COG1830; EC 4.1.2.13): RGI145_RS10925 (WP_075798351.1, 307 aa)
- TpiA, Triosephosphate isomerase (COG0149; EC 5.3.1.1): RGI145_RS09120 (WP_208863980.1, 249 aa)
- GapA, Glyceraldehyde-3-phosphate dehydrogenase (COG0057; EC 1.2.1.12): RGI145_RS07075 (WP_075797808.1, 339 aa)
- Pgk, 3-phosphoglycerate kinase (COG0126; EC 2.7.2.3): RGI145_RS07065 (WP_075797807.1, 398 aa)
- GpmI, Phosphoglycerate mutase, BPG-independent (COG0696; EC 5.4.2.12): RGI145_RS02660 (WP_075797125.1, 513 aa)
- Eno, Enolase (COG0148; EC 4.2.1.11): RGI145_RS09095 (WP_075798107.1, 426 aa)
- PykF, Pyruvate kinase (COG0469; EC 2.7.1.40): RGI145_RS06440 (WP_075797714.1, 485 aa), RGI145_RS19380 (WP_083670982.1, 511 aa)
Not found in this genome: Hxk (COG5026), PfkA (COG0205), Pfk2 (COG4809), Fba1 (COG3588), GpmA (COG0588), ApgM (COG3635)
